Organism: Geosporobacter ferrireducens IRF9, genome GCF_001750685.1 (Clostridia); 12 of 21 orthologous groups of one pathway present.

- TufA, Translation elongation factor EF-Tu, a GTPase (COG0050): Gferi_RS17305 (WP_069978673.1, 397 aa)
- Pth, Peptidyl-tRNA hydrolase (COG0193; EC 3.1.1.29): Gferi_RS16740 (WP_169833008.1, 185 aa)
- PrfA, Protein chain release factor RF1 (COG0216): Gferi_RS11120 (WP_069976433.1, 355 aa)
- Efp, Translation elongation factor P (EF-P)/translation initiation factor 5A (eIF-5A) (COG0231): Gferi_RS00350 (WP_069973719.1, 185 aa)
- Tsf, Translation elongation factor EF-Ts (COG0264): Gferi_RS00795 (WP_069973802.1, 215 aa)
- InfC, Translation initiation factor IF-3 (COG0290): Gferi_RS04095 (WP_083273359.1, 170 aa)
- InfA, Translation initiation factor IF-1 (COG0361): Gferi_RS17515 (WP_069978762.1, 72 aa)
- FusA, Translation elongation factor EF-G, a GTPase (COG0480): Gferi_RS17090 (WP_069978596.1, 688 aa), Gferi_RS17380 (WP_069978701.1, 689 aa)
- InfB, Translation initiation factor IF-2, a GTPase (COG0532): Gferi_RS00720 (WP_069973788.1, 677 aa)
- PrfB, Protein chain release factor PrfB (COG1186): Gferi_RS10665 (WP_156782374.1, 366 aa)
- SelB, Selenocysteine-specific translation elongation factor SelB (COG3276): Gferi_RS26455 (WP_069981094.1, 631 aa)
- PrfC, Peptide chain release factor RF-3 (COG4108): Gferi_RS22675 (WP_156782468.1, 534 aa)
Not found in this genome: SUI1 (COG0023), SUI2 (COG1093), GCD2 (COG1184), eRF1 (COG1503), GCD7 (COG1601), TIF6 (COG1976), EFB1 (COG2092), TEF1 (COG5256), GCD11 (COG5257)

Pathway or system: Translation factors.
